Thiamine diphosphate biosynthesis in Gluconobacter oxydans 621H

Class: Cofactor biosynthesis. Proteins placed by automatic annotation (unreviewed entries).

Sub-pathway: thiamine phosphate from 4-amino-2-methyl-5-diphosphomethylpyrimidine and 4-methyl-5-(2-phosphoethyl)-thiazole
Step 1 of 1: thiamine phosphate synthase (EC 2.5.1.3). Genes: GOX2228 (Q5FNT4)
  2-[(2R,5Z)-2-carboxy-4-methylthiazol-5(2H)-ylidene]ethyl phosphate + 4-amino-2-methyl-5-(diphosphooxymethyl)pyrimidine + 2 H(+) = thiamine phosphate + CO2 + diphosphate [RHEA:47844]
  4-methyl-5-(2-phosphooxyethyl)-thiazole + 4-amino-2-methyl-5-(diphosphooxymethyl)pyrimidine + H(+) = thiamine phosphate + diphosphate [RHEA:22328]
  2-(2-carboxy-4-methylthiazol-5-yl)ethyl phosphate + 4-amino-2-methyl-5-(diphosphooxymethyl)pyrimidine + 2 H(+) = thiamine phosphate + CO2 + diphosphate [RHEA:47848]

Sub-pathway: thiamine diphosphate from thiamine phosphate
Step 1 of 1: thiamine-phosphate kinase (EC 2.7.4.16). Genes: thiL (GOX2416, Q5FNA0)
  thiamine phosphate + ATP = thiamine diphosphate + ADP [RHEA:15913]

Not placed at a step:
Other members. Genes: GOX2230 (Q5FNT2)
